Clusters of the STRING functional association network
Organism: Caenorhabditis elegans

Mixed, incl. BTB/POZ domain, and BTB/POZ domain-containing adapter for CUL3-mediated RhoA degradation protein 1/2/3: clec-177, srj-10, F22E5.11, srt-54, T04G9.6, ZC239.2
Mixed, incl. Glycosyl transferase, family 31, and Srg family chemoreceptor: srw-140, srh-229, C07B5.6, srg-26, math-8, srg-61, irld-25, C47F8.3, C47F8.6, fbxa-45, srh-83, srw-67, F52C6.14, srv-10, M03F4.4, srh-109, sre-41, srh-134, srh-137
Mostly uncharacterized, incl. Glycosyl transferase, family 31, and C. elegans Sre G protein-coupled chemoreceptor: srw-140, srh-229, C07B5.6, math-8, srg-61, irld-25, C47F8.3, fbxa-45, srw-67, sre-41, srh-134
Mixed, incl. C. elegans Sre G protein-coupled chemoreceptor, and Receptor L-domain: srw-140, C07B5.6, srg-61, irld-25, sre-41, srh-134
Mostly uncharacterized, incl. Positive regulation of canonical Wnt signaling pathway, and Zinc finger, RING-type, conserved site: B0416.4, C04B4.2, C17E7.12, C17E7.4, C17E7.9, fbxc-32, fbxa-170, C50E3.11, C50E3.12, C50E3.13, DY3.8, E02H4.6, F02E8.4, F02H6.2, F02H6.3, F08F3.6, F12E12.1, F14D7.2, F14H3.3, F14H3.4, F15A4.10, F19H6.4, F26G5.1, F31B9.3, F40G12.11, F43G6.10, F43G6.7, F53F8.3, F54D10.7, K02F6.7, K04C1.5, K08H2.3, M151.7, R04D3.4, R05G9.3, R09A8.2, R09F10.8, T06D4.1, T11F8.1, T12G3.6, W06D11.3, Y39B6A.10, Y49F6C.8, Y4C6A.3, Y54F10AM.11, Y75D11A.3, ZC308.4, ZK177.1
Mixed, incl. Glycosyl transferase, family 31, and TRAF-like: srh-229, math-8, C47F8.3, fbxa-45, srw-67
Mixed, incl. Glycosyl transferase, family 31, and 7TM GPCR, serpentine receptor class v (Srv): srg-26, C47F8.6, F52C6.14, srv-10, srh-109
Mostly uncharacterized, incl. Positive regulation of canonical Wnt signaling pathway, and Ubiquitin family: B0416.4, C04B4.2, C17E7.4, C17E7.9, fbxa-170, C50E3.12, C50E3.13, E02H4.6, F02E8.4, F02H6.2, F02H6.3, F08F3.6, F14D7.2, F14H3.3, F14H3.4, F15A4.10, F26G5.1, F31B9.3, F40G12.11, F54D10.7, K02F6.7, K04C1.5, K08H2.3, M151.7, R04D3.4, R05G9.3, R09A8.2, R09F10.8, T06D4.1, T11F8.1, T12G3.6, W06D11.3, Y39B6A.10, Y49F6C.8, Y4C6A.3, Y54F10AM.11, Y75D11A.3, ZC308.4, ZK177.1
Mixed, incl. MitoNEET, CDGSH iron-sulfur domain, and Cystine-knot cytokine: B0222.11, B0244.10, C02B8.12, C07B5.3, F15E6.9, cutl-3, F32B5.2, F35G12.5, pqn-37, mrpl-14, F47E1.2, cisd-3.1, R144.10, T01B6.1, T10F2.2, mrpl-50, cisd-1, nhr-91, Y47D3B.4, cisd-3.2, Y95D11A.1, Y95D11A.3
Mixed, incl. MitoNEET, CDGSH iron-sulfur domain, and Cystine-knot cytokine: B0222.11, B0244.10, C02B8.12, cutl-3, F32B5.2, pqn-37, mrpl-14, cisd-3.1, T01B6.1, T10F2.2, mrpl-50, cisd-1, Y47D3B.4, cisd-3.2, Y95D11A.1, Y95D11A.3
MitoNEET, CDGSH iron-sulfur domain, and Metabolism of vitamin K: B0244.10, F32B5.2, cisd-3.1, cisd-1, cisd-3.2
Mostly uncharacterized, incl. Positive regulation of canonical Wnt signaling pathway, and Ubiquitin family: B0416.4, C04B4.2, C17E7.4, C17E7.9, C50E3.12, C50E3.13, E02H4.6, F02E8.4, F02H6.2, F02H6.3, F08F3.6, F14D7.2, F14H3.3, F14H3.4, F15A4.10, F26G5.1, F40G12.11, F54D10.7, K04C1.5, K08H2.3, M151.7, R04D3.4, R05G9.3, R09A8.2, T06D4.1, T11F8.1, T12G3.6, W06D11.3, Y39B6A.10, Y49F6C.8, Y4C6A.3, Y75D11A.3, ZC308.4, ZK177.1
Cystine-knot cytokine, and Organellar large ribosomal subunit: C02B8.12, pqn-37, mrpl-14, mrpl-50, Y95D11A.1
Mixed, incl. Sodium-independent organic anion transport, and Nuclear hormone receptor: C07B5.3, F15E6.9, F35G12.5, F47E1.2, nhr-91
Mostly uncharacterized, incl. Positive regulation of canonical Wnt signaling pathway, and Ubiquitin family: B0416.4, C04B4.2, C17E7.4, C17E7.9, C50E3.12, C50E3.13, E02H4.6, F02E8.4, F02H6.2, F02H6.3, F08F3.6, F14D7.2, F14H3.3, F14H3.4, F26G5.1, F40G12.11, F54D10.7, K04C1.5, R09A8.2, T06D4.1, T12G3.6, Y39B6A.10, ZC308.4, ZK177.1
Mostly uncharacterized, incl. Mos1 transposase, HTH domain, and Reeler domain: fbxa-164, C16C8.12, C17E4.4, C49C8.3, F09C12.6, F14D2.15, F21A3.3, F21F3.4, F23B12.4, clec-170, F41E6.12, F46F5.1, F53A2.9, F54B11.7, F55C7.2, H14A12.5, M01F1.8, T01D1.3, fbxa-197, T10E9.3, T11B7.2, T13A10.2, T14A8.2, T21D12.11, T22H2.4, W01A8.6, W02D9.4, W03F9.11, W06G6.21, fbxa-206, Y102A5C.2, Y37H2A.12, Y69H2.3, Y70C5B.1
Mixed, incl. Mos1 transposase, HTH domain, and Serpentine type 7TM GPCR chemoreceptor Srsx: fbxa-164, C16C8.12, C17E4.4, C49C8.3, F09C12.6, F14D2.15, F21F3.4, H14A12.5, M01F1.8, fbxa-197, T14A8.2, T22H2.4, W02D9.4, W06G6.21, fbxa-206, Y102A5C.2, Y37H2A.12, Y70C5B.1
Mixed, incl. Mos1 transposase, HTH domain, and Broad-Complex, Tramtrack and Bric a brac: C16C8.12, C17E4.4, C49C8.3, F14D2.15, F21F3.4, H14A12.5, M01F1.8, fbxa-197, fbxa-206, Y102A5C.2, Y37H2A.12
Mixed, incl. Mos1 transposase, HTH domain: C17E4.4, C49C8.3, F21F3.4, H14A12.5, fbxa-197, Y37H2A.12
Mostly uncharacterized, incl. Lysine-acetylated histone binding, and Zinc finger, RING-type, eukaryotic: B0416.4, C17E7.4, C50E3.12, C50E3.13, F02E8.4, F02H6.2, F02H6.3, F08F3.6, F14D7.2, F14H3.3, F14H3.4, F26G5.1, F40G12.11, R09A8.2, T06D4.1, T12G3.6, ZC308.4, ZK177.1
Mixed, incl. Mos1 transposase, HTH domain, and Broad-Complex, Tramtrack and Bric a brac: C16C8.12, F14D2.15, M01F1.8, fbxa-206, Y102A5C.2
Mostly uncharacterized, incl. Lysine-acetylated histone binding, and F-box associated domain, type 2: C17E7.4, C50E3.12, C50E3.13, F02E8.4, F08F3.6, F14D7.2, F26G5.1, F40G12.11, R09A8.2, T06D4.1, T12G3.6, ZC308.4
Mixed, incl. Serpentine type 7TM GPCR chemoreceptor Srsx, and A Receptor for Ubiquitination Targets: fbxa-164, F09C12.6, W02D9.4, W06G6.21, Y70C5B.1
Mostly uncharacterized, incl. Reeler domain, and DOMON domain: F21A3.3, F23B12.4, clec-170, F41E6.12, F46F5.1, F53A2.9, F54B11.7, F55C7.2, T01D1.3, T10E9.3, T11B7.2, T13A10.2, T21D12.11, W01A8.6, W03F9.11, Y69H2.3
Mostly uncharacterized, incl. Reeler domain, and Follistatin-N-terminal domain-like: F23B12.4, F46F5.1, F53A2.9, F54B11.7, F55C7.2, T11B7.2, T13A10.2, T21D12.11, W01A8.6, W03F9.11, Y69H2.3
Mostly uncharacterized, incl. F-box associated domain, type 2: C17E7.4, F08F3.6, F14D7.2, F26G5.1, T06D4.1, T12G3.6, ZC308.4
Mixed, incl. Reeler domain, and Follistatin-N-terminal domain-like: F23B12.4, F53A2.9, W01A8.6, W03F9.11, Y69H2.3
Mixed, incl. DOMON domain, and Nitrobindin family: F21A3.3, clec-170, F41E6.12, T01D1.3, T10E9.3
Mixed, incl. Chondroitin sulfate proteoglycan biosynthetic process, and Receptor L-domain: fbxa-152, srd-16, clec-231, clec-202, srd-40, F17B5.4, srw-39, bgnt-1.3, F26D2.14, srx-122, F36F12.1, F38A1.13, str-25, F55E10.5, irld-39, srh-7, K10B4.1, R08C7.4, T09E11.3, T09E11.8, glct-3, T15D6.9, irld-52, srg-51, srbc-39, Y4C6B.7, fbxa-221, irld-65
Mostly uncharacterized, incl. Glycosyltransferase family 43, and Animal haem peroxidase: srd-16, clec-202, srd-40, srw-39, srx-122, str-25, F55E10.5, irld-39, srh-7, K10B4.1, T09E11.3, T09E11.8, glct-3, T15D6.9, irld-52, srbc-39, Y4C6B.7
Mostly uncharacterized, incl. Glycosyltransferase family 43, and Animal haem peroxidase: srd-16, clec-202, srd-40, srw-39, srx-122, str-25, F55E10.5, srh-7, K10B4.1, T09E11.3, glct-3, T15D6.9
Mixed, incl. Glycosyltransferase family 43, and Animal haem peroxidase: srw-39, srx-122, str-25, K10B4.1, T09E11.3, glct-3
Mostly uncharacterized, incl. ShK domain-like, and Glycosyl-transferase for dystroglycan: fbxa-152, clec-231, F17B5.4, bgnt-1.3, F26D2.14, F36F12.1, F38A1.13, R08C7.4, srg-51, fbxa-221, irld-65
Mixed, incl. Glycosyl-transferase for dystroglycan, and Carbohydrate sulfotransferase Chst-1: fbxa-152, F17B5.4, bgnt-1.3, F36F12.1, R08C7.4, fbxa-221
Mixed, incl. ShK domain-like, and Receptor L-domain: clec-231, F26D2.14, F38A1.13, srg-51, irld-65
Mostly uncharacterized, incl. SPK domain, and Zinc finger, FLYWCH-type: B0019.2, C03A7.2, flh-2, srh-146, C39E9.7, srbc-19, C54C6.4, srz-24, srsx-31, F20G4.2, F21A9.2, nhr-128, srh-222, F54C8.6, F55D12.5, F56C4.1, sre-31, srx-41, H05C05.2, H16D19.3, K12H6.12, M04C7.3, somi-1, srj-18, R05G6.10, R06C1.6, R08C7.12, T01B10.5, mbr-1, T08B2.11, T15D6.10, W06H8.6, Y49E10.21, Y53G8AM.7, Y53G8AM.8, Y61A9LA.4, nhr-5, zip-12, ztf-8, ZK1067.4
Mostly uncharacterized, incl. SPK domain, and Zinc finger, FLYWCH-type: B0019.2, flh-2, srh-146, C39E9.7, srbc-19, C54C6.4, srz-24, srsx-31, F20G4.2, F21A9.2, srh-222, F54C8.6, F55D12.5, F56C4.1, sre-31, srx-41, H05C05.2, H16D19.3, K12H6.12, M04C7.3, somi-1, R05G6.10, R06C1.6, R08C7.12, T01B10.5, T08B2.11, W06H8.6, Y49E10.21, Y61A9LA.4, nhr-5, zip-12, ztf-8
Mostly uncharacterized, incl. Zinc finger, FLYWCH-type, and Heart development: flh-2, srh-146, C39E9.7, srbc-19, C54C6.4, srz-24, srsx-31, F21A9.2, srh-222, F54C8.6, F56C4.1, sre-31, srx-41, H16D19.3, K12H6.12, M04C7.3, somi-1, R05G6.10, R06C1.6, R08C7.12, T01B10.5, T08B2.11, Y61A9LA.4, nhr-5, zip-12, ztf-8
Mostly uncharacterized, incl. Zinc finger, FLYWCH-type, and Heart development: flh-2, srh-146, srbc-19, C54C6.4, srz-24, srsx-31, F21A9.2, srh-222, F56C4.1, srx-41, H16D19.3, K12H6.12, somi-1, R05G6.10, R06C1.6, R08C7.12, T01B10.5, T08B2.11, zip-12, ztf-8
Mostly uncharacterized, incl. Zinc finger, FLYWCH-type, and Heart development: flh-2, srh-146, srbc-19, srsx-31, F21A9.2, srh-222, srx-41, K12H6.12, somi-1, R05G6.10, R06C1.6, T01B10.5, T08B2.11, zip-12, ztf-8
